NAD de novo biosynthesis I (from aspartate)

Organism: Medicago truncatula
Source: MtruncatulaCyc table of 20230103 (computationally predicted pathway/genome database)

Reactions in order:
1. L-aspartate + dioxygen => H+ + 2-iminosuccinate + hydrogen peroxide (EC 1.4.3.16; L-ASPARTATE-OXID-RXN)
   enzyme: L-aspartate oxidase, encoded by MtrunA17_Chr6g0450691
2. 2-iminosuccinate + glycerone phosphate => quinolinate + 2 H2O + phosphate (EC 2.5.1.72; QUINOLINATE-SYNTHA-RXN)
   enzyme: quinolinate synthase, encoded by MtrunA17_Chr4g0058291
3. 5-phospho-α-D-ribose 1-diphosphate + quinolinate + 2 H+ => β-nicotinate D-ribonucleotide + diphosphate + CO2 (EC 2.4.2.19; QUINOPRIBOTRANS-RXN)
   enzyme: quinolinate phosphoribosyltransferase (decarboxylating), encoded by MtrunA17_Chr1g0160301
4. β-nicotinate D-ribonucleotide + ATP + H+ => nicotinate adenine dinucleotide + diphosphate (EC 2.7.7.18; NICONUCADENYLYLTRAN-RXN)
   enzyme: nicotinate-mononucleotide adenylyltransferase, encoded by MtrunA17_Chr3g0078751, MtrunA17_Chr5g0446641
5. ammonium + ATP + nicotinate adenine dinucleotide => H+ + AMP + diphosphate + NAD+ (EC 6.3.1.5; NAD-SYNTH-NH3-RXN)
   no enzyme is linked to this step in the database
6. ATP + nicotinate adenine dinucleotide + L-glutamine + H2O => H+ + L-glutamate + AMP + diphosphate + NAD+ (EC 6.3.5.1; NAD-SYNTH-GLN-RXN)
   enzyme: NAD+ synthetase, glutamine dependent, encoded by MtrunA17_Chr8g0388731
   follows step 4

Genes (6): MtrunA17_Chr6g0450691, MtrunA17_Chr4g0058291, MtrunA17_Chr1g0160301, MtrunA17_Chr3g0078751, MtrunA17_Chr5g0446641, MtrunA17_Chr8g0388731

Identifier: PYRIDNUCSYN-PWY
Synonyms: nicotinamide adenine dinucleotide biosynthesis
Pathway class: NAD Biosynthesis
Evidence in the reference record: experimental

Summary (from the reference record of this pathway):
General background Nicotinamide adenine dinucleotide (NAD) and its phosphorylated derivative, nicotinamide adenine dinucleotide phosphate (NADP) are two of the most important coenzymes in redox reactions in the cell. Generally, NAD is involved in catabolic reactions, while NADP is involved in anabolic reactions. Because of the positive charge on the nitrogen atom in the nicotinamide ring, the oxidized forms of these compounds are often depicted as NAD+ and NADP+, respectively. Most oxidation reactions in cells are accomplished by the removal of hydrogen atoms. In reactions where NAD or NADP participate, two hydrogen atoms are typically removed from the substrate. During the reduction of NAD+ (or NADP+) the molecule acquires two electrons and one proton, while the second proton is released into the medium. Thus a typical reaction involving NAD is in the form: NAD+ + 2H -> NADH + H+ Additional roles for NAD in the cell have been suggested, including involvement in transcriptional regulation, longevity, and age-associated diseases. In yeast, it has been shown that NAD affects longevity and transcriptional silencing through the regulation of the Sir2p family of NAD-dependent deacetylases [PMID 12648681, 14724176]. NAD is synthesized via two major pathway families in both prokaryotic and eukaryotic systems; the de novo pathway, and the salvage pathway. About this pathway As a general rule, most prokaryotes utilize the aspartate de novo pathway, in which the nicotinate moiety of NAD is synthesized from aspartate [PMID 11153263], while in eukaryotes, the de novo pathway starts with tryptophan [PMID 12062417] (NAD de novo biosynthesis II (from tryptophan)). The first attempt to elucidate a procaryotic pathway to NAD was reported by Ortega and Brown in 1960 [PMID 13731310]. They implicated (incorrectly) glycerol and a dicarboxylic acid as precursors in the synthesis of the pyridine ring of NAD in E. coli. Subsequent work by Chandler et al. [PMID 4321550] established that L-aspartate is the dicarboxylic acid precursor. Suzuki et al., in 1973, established that the three carbon precursor is dihydroxyacetone phosphate (DHAP) and not glycerol [PMID 4351074]. In addition, Andreoli et al demonstrated that quinolinate was a key intermediate in this pathway [PMID 14013029]. Eventually it became clear that quinolinate is indeed a precursor, not only in this pathway, but in all known NAD biosynthetic pathways. In plants: In plants current evidence strongly supports the NAD biosynthetic route from L-aspartate. However, the finding of gene homologs encoding enzymes of the early steps in the kynurenine pathway (NAD de novo biosynthesis II (from tryptophan) in the genome sequence of rice (Oryza sativa) does not rule out this pathway in monocotyledones and remains to be further investigated [PMID 16698895] [PMID 14977569]. The genome of the dicotyledonous plant Arabidopsis thaliana contains homologs to all genes that encode enzymatic steps in the corresponding bacterial pathway (this pathway). Many of those homologous sequences are found in cDNA databases [PMID 14593172] which indicates their transcription and functional role as protein encoding genes. The first reaction is the conversion of L-aspartate to iminoaspartate catalyzed by the L-aspartate oxidase (AO). This enzyme has been partially purified from cotton [PMID 6338879]. The cDNA has also been isolated from Arabidopsis thaliana and its molecular function confirmed through functional complementation of L-aspartate oxidase deficient E. coli mutants (nadB-) [PMID 16698895]. It should be pointed out that the catalyzed reaction differs from the enzyme of the same name, assigned to EC 1.4.3.16, which deaminates L-aspartate forming oxaloacetate and NH3. Comparable to the L-aspartate oxidase of Arabidopsis thaliana the quinolinate synthase (QS) of this plant has been identified using a genomic approach. It could be demonstrated that the recombinant protein complemented quinolinate synthase deficient E. coli mutants (nadA-) as well as the embryo-lethal phenotype of the homozygous allele in Arabidopsis [PMID 16698895]. The third reaction in the early steps of NAD biosynthesis from L-aspartate is catalyzed by quinolinate phosphoribosyltransferase (QPRtase) which has been isolated and characterized from different plants [PMID 4422841] [PMID 11198422] [PMID 16698895]. The enzyme catalyzes the formation of nicotinate mononucleotide (NaMN) the first intermediate that is also a component of the NAD recycling cycle [PMID 16714307]. The activity of the last two enzymes of the pathway, nicotinic-acid mononucleotide adenylyltransferase (NaMN-AT) and NAD synthase (NAD-S) has been determined in tobacco. For Arabidopsis thaliana those enzymes have been shown to exist as homologs in the genome, each of them encoded by a single gene [PMID 16698895] [PMID 14977569] but their biochemical function remains to be confirmed.
